Organism: Homo sapiens
Evidence: text mining, prediction, high-throughput screens or automatic expansion of pathway diagrams; not curated as such by hand

Text-mined or predicted regulation:
- Transcription factors without a cited paper, each regulates transcription of [this gene product]: CEBPA, CTCF, HNF4A [PAZAR, DoRothEA confidence D]

Intercellular roles and location: ecm, extracellular, secreted

Target: R3HDML
Identifier: Q9H3Y0
Protein name: Peptidase inhibitor R3HDML